CoA synthesis in Paeniclostridium sordellii W2948
Subsystem of AGORA2 Paeniclostridium sordellii W2948, a genome-scale metabolic model of Paeniclostridium sordellii W2948, version 2.01. It holds 9 reactions and 7 genes.
Reactions are grouped by the subsystem they have in other AGORA2 strains.

1. acyl-carrier protein synthase, EC 2.7.8.7
   apoprotein + CoA → acyl carrier protein + H+ + adenosine 3,5-bismonophosphate(4-)  (cytoplasm)
   Genes: Paeniclostridium_sordellii_W2948__.RAST.CDS.3376
   MetaNetX MNXR81542

2. 3-methyl-2-oxobutanoate hydroxymethyltransferase, EC 2.1.2.11
   3-methyl-2-oxobutanoate + H2O + 5,10-Methylenetetrahydrofolate → 2-Dehydropantoate + 5,6,7,8-Tetrahydrofolate  (cytoplasm)
   Genes: Paeniclostridium_sordellii_W2948__.RAST.CDS.1814
   MetaNetX MNXR3626

3. pantothenate synthase, EC 6.3.2.1
   beta-alanine + ATP + (R)-Pantoate → AMP + H+ + (R)-Pantothenate + Diphosphate  (cytoplasm)
   Genes: Paeniclostridium_sordellii_W2948__.RAST.CDS.1813
   MetaNetX MNXR4088

4. Pantothenate Kinase, EC 2.7.1.33
   ATP + (R)-Pantothenate → D-4-Phosphopantothenate + ADP + H+  (cytoplasm)
   Genes: Paeniclostridium_sordellii_W2948__.RAST.CDS.3172
   Rhea 16376; KEGG R03018; MetaNetX MNXR103050

5. Phosphopantothenate-Cysteine Ligase, EC 6.3.2.-, 6.3.2.5
   D-4-Phosphopantothenate + ATP + L-cysteine → N-((R)-4-Phosphopantothenoyl)-L-cysteine + AMP + H+ + Diphosphate  (cytoplasm)
   Genes: Paeniclostridium_sordellii_W2948__.RAST.CDS.2274
   Rhea 25159; KEGG R04230; MetaNetX MNXR103120

6. Phosphopantothenoylcysteine Decarboxylase, EC 4.1.1.36
   N-((R)-4-Phosphopantothenoyl)-L-cysteine + H+ → CO2 + Pantetheine 4-phosphate  (cytoplasm)
   Genes: Paeniclostridium_sordellii_W2948__.RAST.CDS.2274 and Paeniclostridium_sordellii_W2948__.RAST.CDS.2274
   Rhea 16796; KEGG R03269; MetaNetX MNXR103098

7. Phosphopantetheine Adenylyltransferase (Ec 2.7.7.3)
   ATP + H+ + Pantetheine 4-phosphate → Dephospho-CoA + Diphosphate  (cytoplasm)
   Genes: Paeniclostridium_sordellii_W2948__.RAST.CDS.2255
   MetaNetX MNXR4514

8. Dephospho Coenzyme A Kinase, EC 2.7.1.24
   ATP + Dephospho-CoA → ADP + CoA + H+  (cytoplasm)
   Genes: Paeniclostridium_sordellii_W2948__.RAST.CDS.2640
   Rhea 18248; KEGG R00130; MetaNetX MNXR97762

9. (R)-4-Phosphopantothenate:L-Cysteine Ligase Ec:6.3.2.5
   D-4-Phosphopantothenate + CTP + L-cysteine → N-((R)-4-Phosphopantothenoyl)-L-cysteine + CMP + H+ + Diphosphate  (cytoplasm)
   Genes: Paeniclostridium_sordellii_W2948__.RAST.CDS.2274
   MetaNetX MNXR4400